DTTP biosynthesis in Shimia thalassica

Class: Pyrimidine metabolism. Proteins placed by automatic annotation (unreviewed entries).

Member: thymidylate synthase (FAD) (EC 2.1.1.148). Genes: thyX (PH7735_02447, A0A0P1IAA9)
  dUMP + (6R)-5,10-methylene-5,6,7,8-tetrahydrofolate + NADPH + H(+) = dTMP + (6S)-5,6,7,8-tetrahydrofolate + NADP(+) [RHEA:29043]
